# Cellular respiration > oxidative phosphorylation > cytochrome c oxidase complex > accessory assembly components > component SURF1

Organism: Physcomitrium patens
Source: MapMan bin assignment (PLAZA 5.0)

Genes assigned to this bin (1):
- LOC112282365 (surfeit locus protein 1)

Identifier: 2.4.5.2.8
Parent bin: Cellular respiration > oxidative phosphorylation > cytochrome c oxidase complex > accessory assembly components
